TCA cycle in Citromicrobium JL477

Genome GCF_001304795.1 (Alphaproteobacteria); 13 of 16 orthologous groups present.

- GltA, Citrate synthase (COG0372; EC 2.3.3.16): WG74_RS10800 (WP_010237601.1, 428 aa)
- AcnA, Aconitase A (COG1048; EC 4.2.1.3): WG74_RS03770 (WP_010235831.1, 891 aa)
- Icd, Isocitrate dehydrogenase (COG0538; EC 1.1.1.42): WG74_RS13795 (WP_010234908.1, 410 aa)
- LeuB, Isocitrate dehydrogenase (COG0473; EC 1.1.1.42): WG74_RS04045 (WP_010235695.1, 359 aa)
- SucA, 2-oxoglutarate dehydrogenase complex, dehydrogenase (E1) component (COG0567; EC 1.2.4.2): WG74_RS14070 (WP_010234758.1, 952 aa)
- SucD, Succinyl-CoA synthetase, alpha subunit (COG0074; EC 6.2.1.5): WG74_RS14065 (WP_010234760.1, 296 aa)
- SucC, Succinyl-CoA synthetase, beta subunit (COG0045; EC 6.2.1.5): WG74_RS03080 (WP_010235565.1, 399 aa)
- SdhA, Succinate dehydrogenase, flavoprotein subunit (COG1053; EC 1.3.5.1): WG74_RS13200 (WP_010239961.1, 624 aa)
- SdhB/FrdB, Succinate dehydrogenase, Fe-S protein subunit (COG0479; EC 1.3.5.1): WG74_RS11020 (WP_010237493.1, 261 aa)
- TtdA, Fumarate hydratase class I, N-terminal domain (COG1951; EC 4.2.1.2): WG74_RS02580 (WP_010239595.1, 505 aa)
- FumA, Fumarate hydratase class I, C-terminal domain (COG1838; EC 4.2.1.2): WG74_RS02580 (WP_010239595.1, 505 aa)
- FumC, Fumarase hydratase, class II (COG0114; EC 4.2.1.2): WG74_RS06675 (WP_010235249.1, 483 aa)
- Mdh, Malate dehydrogenase (COG0039; EC 1.1.1.37): WG74_RS14060 (WP_010234761.1, 324 aa)
Not found in this genome: AcnB (COG1049), IcdM (COG2838), AllD (COG2055)
